Nucleotide Salvage Pathway in Hydrogenovibrio crunogenus XCL 2
Subsystem of EMBL GEMs Hydrogenovibrio crunogenus XCL 2, a genome-scale metabolic model of Hydrogenovibrio crunogenus XCL 2. It holds 70 reactions and 42 genes.
The model file names no subsystems; reactions are grouped by the subsystem or pathway that their identifiers have in BiGG, VMH, KEGG or MetaCyc, so a group may be only a fragment of its pathway.

- AMP + ATP <-> 2 ADP in the cytosol. Adenylate kinase (EC 2.7.4.3), encoded by WP_011371475.1.
- AMP + GTP <-> ADP + GDP in the cytosol. Adentylate kinase (GTP) (EC 2.7.4.4), encoded by WP_011371475.1.
- 2 ATP + H+ -> P1,P4-Bis(5'-adenosyl) tetraphosphate + Diphosphate in the cytosol. Ap4A synthetase (EC 2.7.7), encoded by WP_011370149.1.
- P1,P4-Bis(5'-adenosyl) tetraphosphate + H2O -> 2 ADP + 2 H+ in the cytosol. Ap4A hydrolase (EC 3.6.1.41), encoded by WP_011371079.1.
- ATP + H+ + H2O -> ITP + Ammonium in the cytosol. ATP amine hydrolysis (spontaneous) (EC 3.5.4.18), spontaneous (no gene).
- AMP + ITP <-> ADP + IDP in the cytosol. Adentylate kinase (ITP), encoded by WP_011371475.1.
- H2O + ITP -> H+ + IDP + Phosphate in the cytosol. Nucleoside-triphosphatase (ITP) (EC 3.6.1.5), encoded by WP_011370051.1.
- H2O + ITP -> H+ + IMP + Diphosphate in the cytosol. Nucleoside triphosphate pyrophosphorylase (itp) (EC 3.6.1.8), encoded by WP_048810718.1.
- H2O + IMP -> Inosine + Phosphate in the cytosol. 5'-nucleotidase (IMP) (EC 3.1.3.5), encoded by WP_011370680.1.
- ATP + Inosine -> ADP + H+ + IMP in the cytosol. Insosine kinase (EC 2.7.1.73), no gene assigned.
- Cytosine + H+ + H2O -> Ammonium + Uracil in the cytosol. Cytosine deaminase (EC 3.5.4.1), encoded by WP_011371035.1.
- Deoxyuridine + Phosphate <-> 2-Deoxy-D-ribose 1-phosphate + Uracil in the cytosol. Deoxyuridine phosphorylase (EC 2.4.2.4), no gene assigned.
- Deoxyadenosine + Phosphate <-> 2-Deoxy-D-ribose 1-phosphate + Adenine in the cytosol. Purine-nucleoside phosphorylase (Deoxyadenosine) (EC 2.4.2.1), no gene assigned.
- Deoxyinosine + Phosphate <-> 2-Deoxy-D-ribose 1-phosphate + Hypoxanthine in the cytosol. Purine-nucleoside phosphorylase (Deoxyinosine) (EC 2.4.2.4), no gene assigned.
- Phosphate + Thymidine <-> 2-Deoxy-D-ribose 1-phosphate + Thymine in the cytosol. Thymidine phosphorylase (EC 2.4.2.4), no gene assigned.
- Adenine + 5-Phospho-alpha-D-ribose 1-diphosphate -> AMP + Diphosphate in the cytosol. Adenine phosphoribosyltransferase (EC 2.4.2.8), encoded by WP_011369530.1.
- ATP + CMP <-> ADP + CDP in the cytosol. Cytidylate kinase (CMP) (EC 2.7.4.25), encoded by WP_011370620.1.
- ATP + CDP <-> ADP + CTP in the cytosol. Nucleoside-diphosphate kinase (ATP:CDP) (EC 2.7.4.6), encoded by WP_011370040.1 or WP_011371475.1.
- CTP + H2O -> CDP + H+ + Phosphate in the cytosol. Nucleoside-triphosphatase (CTP) (EC 3.6.1.5), encoded by WP_011370051.1.
- CDP + Reduced thioredoxin -> DCDP + H2O + Oxidized thioredoxin in the cytosol. Ribonucleoside-diphosphate reductase (CDP) (EC 1.17.4.1), encoded by WP_011369549.1 or WP_011371016.1 or (WP_011369884.1 and WP_011371184.1) or (WP_011369524.1 and WP_011369884.1 and WP_011371184.1) or (WP_011369549.1 and WP_011369884.1 and WP_011371184.1) or (WP_011369884.1 and WP_011371016.1 and WP_011371184.1).
- ATP + DCMP <-> ADP + DCDP in the cytosol. Cytidylate kinase (dCMP) (EC 2.7.4.25), encoded by WP_011370620.1.
- ATP + DCDP <-> ADP + DCTP in the cytosol. Nucleoside-diphosphate kinase (ATP:dCDP) (EC 2.7.4.6), encoded by WP_011370040.1 or WP_011371475.1.
- DCTP + H+ + H2O -> DUTP + Ammonium in the cytosol. DCTP deaminase (EC 3.5.4.13), encoded by WP_011370465.1.
- DUTP + H2O -> DUMP + H+ + Diphosphate in the cytosol. DUTP diphosphatase (EC 3.6.1.23), encoded by WP_011371323.1.
- DUMP + H2O -> Deoxyuridine + Phosphate in the cytosol. 5'-nucleotidase (dUMP) (EC 3.1.3.89), encoded by WP_011370680.1 or WP_011370970.1.
- ATP + Deoxyuridine -> ADP + DUMP + H+ in the cytosol. Deoxyuridine kinase (ATP:Deoxyuridine) (EC 2.7.1.21), no gene assigned.
- DUMP + 5,10-Methylenetetrahydrofolate -> 7,8-Dihydrofolate + DTMP in the cytosol. Thymidylate synthase (EC 2.1.1.45), encoded by WP_011369993.1.
- ATP + DTMP <-> ADP + DTDP in the cytosol. DTMP kinase (EC 2.7.4.9), encoded by WP_011370141.1.
- ATP + DTDP <-> ADP + DTTP in the cytosol. Nucleoside-diphosphate kinase (ATP:dTDP) (EC 2.7.4.6), encoded by WP_011370040.1 or WP_011371475.1.
- DTMP + H2O -> Phosphate + Thymidine in the cytosol. 5'-nucleotidase (dTMP) (EC 3.1.3.89), encoded by WP_011370680.1 or WP_011370970.1.
- ATP + DUMP <-> ADP + DUDP in the cytosol. Uridylate kinase (dUMP) (EC 2.7.4.9), encoded by WP_011370141.1 or WP_011370706.1.
- ATP + DUDP <-> ADP + DUTP in the cytosol. Nucleoside-diphosphate kinase (ATP:dUDP) (EC 2.7.4.6), encoded by WP_011370040.1 or WP_011371475.1.
- ATP + DAMP <-> ADP + DADP in the cytosol. Deoxyadenylate kinase (EC 2.7.4.3), encoded by WP_011369662.1 or WP_011371475.1.
- ATP + DADP <-> ADP + DATP in the cytosol. Nucleoside-diphosphate kinase (ATP:dADP) (EC 2.7.4.6), encoded by WP_011370040.1 or WP_011371475.1.
- DATP + H+ + H2O -> DITP + Ammonium in the cytosol. DATP amine hydrolysis (spontaneous), spontaneous (no gene).
- DITP + H2O -> DIMP + H+ + Diphosphate in the cytosol. Nucleoside triphosphate pyrophosphorylase (ditp) (EC 3.6.1.66), encoded by WP_048810718.1.
- DIMP + H2O -> Deoxyinosine + Phosphate in the cytosol. 5'-nucleotidase (dIMP), encoded by WP_011370680.1.
- 2 GTP -> 2 Diphosphate + Cyclic diguanosine monophosphate in the cytosol. Diguanylate cyclase, encoded by WP_011369531.1 or WP_011369800.1 or WP_011369818.1 or WP_011370006.1 or WP_011370007.1 or WP_011370484.1 or WP_011370573.1 or WP_011370645.1 or WP_011370800.1 or WP_011370827.1 or WP_011371272.1 or WP_011371354.1 or WP_083756149.1.
- GTP + H+ + H2O -> Ammonium + XTP in the cytosol. GTP amine hydrolysis (spontaneous), spontaneous (no gene).
- H2O + XTP -> H+ + Diphosphate + Xanthosine 5'-phosphate in the cytosol. Nucleoside triphosphate pyrophosphorylase (xtp) (EC 3.6.1.66), encoded by WP_048810718.1.
- H2O + Xanthosine 5'-phosphate -> Phosphate + Xanthosine in the cytosol. 5'-nucleotidase (XMP) (EC 3.1.3.5), encoded by WP_011370680.1 or WP_011370970.1.
- Guanine + 5-Phospho-alpha-D-ribose 1-diphosphate -> GMP + Diphosphate in the cytosol. Guanine phosphoribosyltransferase (EC 2.4.2.8), encoded by WP_011369530.1.
- ATP + GMP <-> ADP + GDP in the cytosol. Guanylate kinase (GMP:ATP) (EC 2.7.4.8), encoded by WP_011371547.1.
- GMP + H2O -> Guanosine + Phosphate in the cytosol. 5'-nucleotidase (GMP) (EC 3.1.3.5), encoded by WP_011370680.1 or WP_011370970.1.
- ATP + Guanosine -> ADP + GMP + H+ in the cytosol. Guanosine kinase (EC 2.7.1.73), no gene assigned.
- H2O + 5-Phosphoguanylyl(3->5)guanosine -> 2 GMP + H+ in the cytosol. Linear diguanylate phosphodiesterase, no gene assigned.
- ATP + GDP <-> ADP + GTP in the cytosol. Nucleoside-diphosphate kinase (ATP:GDP) (EC 2.7.4.6), encoded by WP_011370040.1 or WP_011371475.1.
- ATP + UDP <-> ADP + UTP in the cytosol. Nucleoside-diphosphate kinase (ATP:UDP) (EC 2.7.4.6), encoded by WP_011370040.1 or WP_011371475.1.
- ATP + H+ + Nicotinate D-ribonucleotide <-> Deamino-NAD+ + Diphosphate in the cytosol. Nicotinate-nucleotide adenylyltransferase (EC 2.7.7.18), encoded by WP_011369905.1.
- DCMP + H2O -> Deoxycytidine + Phosphate in the cytosol. 5'-nucleotidase (dCMP) (EC 3.1.3.89), encoded by WP_011370680.1 or WP_011370970.1.
- CMP + H2O -> Cytidine + Phosphate in the cytosol. 5'-nucleotidase (CMP) (EC 3.1.3.91), encoded by WP_011370680.1 or WP_011370970.1.
- ATP + Cytidine -> ADP + CMP + H+ in the cytosol. ATP:cytidine 5'-phosphotransferase (EC 2.7.1.48), no gene assigned.
- DAMP + H2O -> Deoxyadenosine + Phosphate in the cytosol. 5'-nucleotidase (dAMP) (EC 3.1.3.89), encoded by WP_011370680.1 or WP_011370970.1.
- AMP + H2O -> Adenosine + Phosphate in the cytosol. 5'-nucleotidase (AMP) (EC 3.1.3.5), encoded by WP_011370680.1 or WP_011370970.1.
- Adenosine + ATP -> ADP + AMP + H+ in the cytosol. Adenosine kinase (EC 2.7.1.74), encoded by WP_011371475.1.
- GTP + H2O -> GDP + H+ + Phosphate in the cytosol. Nucleoside-triphosphatase (GTP) (EC 3.6.5.6), encoded by WP_011370051.1.
- GTP + H2O -> GMP + H+ + Diphosphate in the cytosol. Nucleoside triphosphate pyrophosphorylase (gtp) (EC 3.6.1.8), encoded by WP_011370013.1.
- GTP + H2O -> Guanosine + Inorganic triphosphate in the cytosol. Nucleoside triphosphate tripolyhydrolase, encoded by WP_011370501.1.
- CAMP + H2O -> AMP + H+ in the cytosol. 3',5'-cyclic-nucleotide phosphodiesterase (EC 3.1.4.53), encoded by WP_011369556.1 or WP_011369649.1 or WP_011371241.1.
- ADP + Reduced thioredoxin -> DADP + H2O + Oxidized thioredoxin in the cytosol. Ribonucleoside-diphosphate reductase (ADP) (EC 1.17.4.1), encoded by WP_011369549.1 or WP_011371016.1 or (WP_011369884.1 and WP_011371184.1) or (WP_011369524.1 and WP_011369884.1 and WP_011371184.1) or (WP_011369549.1 and WP_011369884.1 and WP_011371184.1) or (WP_011369884.1 and WP_011371016.1 and WP_011371184.1).
- GDP + Reduced thioredoxin -> DGDP + H2O + Oxidized thioredoxin in the cytosol. Ribonucleoside-diphosphate reductase (GDP) (EC 1.17.4.1), encoded by WP_011369549.1 or WP_011371016.1 or (WP_011369884.1 and WP_011371184.1) or (WP_011369524.1 and WP_011369884.1 and WP_011371184.1) or (WP_011369549.1 and WP_011369884.1 and WP_011371184.1) or (WP_011369884.1 and WP_011371016.1 and WP_011371184.1).
- ATP + DGMP <-> ADP + DGDP in the cytosol. Deoxyguanylate kinase (dGMP:ATP) (EC 2.7.4.8), encoded by WP_011371547.1.
- ATP + DGDP <-> ADP + DGTP in the cytosol. Nucleoside-diphosphate kinase (ATP:dGDP) (EC 2.7.4.6), encoded by WP_011370040.1 or WP_011371475.1.
- DGTP + H2O -> DGMP + H+ + Diphosphate in the cytosol. Nucleoside triphosphate pyrophosphorylase (dgtp) (EC 3.6.1.19), encoded by WP_011370013.1.
- DGMP + H2O -> Deoxyguanosine + Phosphate in the cytosol. 5'-nucleotidase (dGMP) (EC 3.1.3.89), encoded by WP_011370680.1 or WP_011370970.1.
- DGTP + H2O -> Deoxyguanosine + Inorganic triphosphate in the cytosol. Nucleoside triphosphate tripolyhydrolase (EC 3.1.5.1), encoded by WP_011370501.1.
- Reduced thioredoxin + UDP -> DUDP + H2O + Oxidized thioredoxin in the cytosol. Ribonucleoside-diphosphate reductase (UDP) (EC 1.17.4.1), encoded by WP_011369549.1 or WP_011371016.1 or (WP_011369884.1 and WP_011371184.1) or (WP_011369524.1 and WP_011369884.1 and WP_011371184.1) or (WP_011369549.1 and WP_011369884.1 and WP_011371184.1) or (WP_011369884.1 and WP_011371016.1 and WP_011371184.1).
- H2O + UMP -> Phosphate + Uridine in the cytosol. 5'-nucleotidase (UMP) (EC 3.1.3.5), encoded by WP_011370680.1 or WP_011370970.1.
- GTP + Uridine -> GDP + H+ + UMP in the cytosol. Uridine kinase (GTP:Uridine) (EC 2.7.1.48), no gene assigned.
- ATP + UMP <-> ADP + UDP in the cytosol. UMP kinase (EC 2.7.4.4), encoded by WP_011370620.1 or WP_011370706.1.